16S rRNA modification in Terasakiella SH-1

Genome GCF_004564135.1 (Alphaproteobacteria); 10 of 16 orthologous groups present.

- RsmA, 16S rRNA A1518 and A1519 N6-dimethyltransferase RsmA/KsgA/DIM1 (COG0030; EC 2.1.1.182): E4K71_RS03850 (WP_135076840.1, 273 aa)
  adenosine(1518)/adenosine(1519) in 16S rRNA + 4 S-adenosyl-L-methionine = N(6)-dimethyladenosine(1518)/N(6)-dimethyladenosine(1519) in 16S rRNA + 4 S-adenosyl-L-homocysteine + 4 H(+)
- RsmB, 16S rRNA C967 or C1407 C5-methylase, RsmB/RsmF family (COG0144; EC 2.1.1.176): E4K71_RS03305 (WP_167730232.1, 428 aa), E4K71_RS13290 (WP_135080364.1, 448 aa), E4K71_RS16820 (WP_135081550.1, 405 aa)
  cytidine(967) in 16S rRNA + S-adenosyl-L-methionine = 5-methylcytidine(967) in 16S rRNA + S-adenosyl-L-homocysteine + H(+)
- RsmD, 16S rRNA G966 N2-methylase RsmD (COG0742; EC 2.1.1.171): E4K71_RS17590 (WP_135081824.1, 186 aa)
  guanosine(966) in 16S rRNA + S-adenosyl-L-methionine = N(2)-methylguanosine(966) in 16S rRNA + S-adenosyl-L-homocysteine + H(+)
- RsmE, 16S rRNA U1498 N3-methylase RsmE (COG1385; EC 2.1.1.193): E4K71_RS17530 (WP_135081800.1, 253 aa)
  uridine(1498) in 16S rRNA + S-adenosyl-L-methionine = N(3)-methyluridine(1498) in 16S rRNA + S-adenosyl-L-homocysteine + H(+)
- RsmG, 16S rRNA G527 N7-methylase RsmG (COG0357; EC 2.1.1.170): E4K71_RS16005 (WP_135081273.1, 205 aa)
  guanosine(527) in 16S rRNA + S-adenosyl-L-methionine = N(7)-methylguanosine(527) in 16S rRNA + S-adenosyl-L-homocysteine
- RmsH, 16S rRNA C1402 N4-methylase RsmH (COG0275; EC 2.1.1.199): E4K71_RS12925 (WP_135080202.1, 313 aa)
  cytidine(1402) in 16S rRNA + S-adenosyl-L-methionine = N(4)-methylcytidine(1402) in 16S rRNA + S-adenosyl-L-homocysteine + H(+)
- RsmI, 16S rRNA C1402 (ribose-2'-O) methylase RsmI (COG0313; EC 2.1.1.198): E4K71_RS15645 (WP_135081205.1, 311 aa)
  cytidine(1402) in 16S rRNA + S-adenosyl-L-methionine = 2'-O-methylcytidine(1402) in 16S rRNA + S-adenosyl-L-homocysteine + H(+)
- RimM, 16S rRNA maturation factor RimM (COG0806): E4K71_RS17480 (WP_135081782.1, 198 aa)
- RsuA, 16S rRNA U516 or 23S rRNA U2605 pseudouridylate synthase RsuA (COG1187; EC 5.4.99.19): E4K71_RS08590 (WP_135078629.1, 226 aa), E4K71_RS17595 (WP_135081826.1, 302 aa)
  uridine(516) in 16S rRNA = pseudouridine(516) in 16S rRNA
- YbeY, 16S rRNA maturation RNase YbeY (COG0319): E4K71_RS17115 (WP_135081651.1, 167 aa)
Not found in this genome: RsmC (COG2813), IMP4 (COG2136), Nop10 (COG2260), Tsr3 (COG2042), GAR1 (COG3277), RlmE (COG0293)
